Pyruvate fermentation to lactate in Flintibacter hominis

Class: Fermentation. Proteins placed by automatic annotation (unreviewed entries).

Sub-pathway: (S)-lactate from pyruvate
Step 1 of 1: L-lactate dehydrogenase (EC 1.1.1.27). Genes: ldh (H8S11_08540, A0A8J6MD93)
  (S)-lactate + NAD(+) = pyruvate + NADH + H(+) [RHEA:23444]
